Tetrahydrofolate biosynthesis in Massilia cellulosiltytica

Class: Cofactor biosynthesis. Proteins placed by automatic annotation (unreviewed entries).

Sub-pathway: 7,8-dihydrofolate from 2-amino-4-hydroxy-6-hydroxymethyl-7,8-dihydropteridine diphosphate and 4-aminobenzoate
Step 1 of 2: dihydropteroate synthase (EC 2.5.1.15). Genes: folP (GPY61_11335, A0A7X3K818)
  (7,8-dihydropterin-6-yl)methyl diphosphate + 4-aminobenzoate = 7,8-dihydropteroate + diphosphate [RHEA:19949]
Step 2 of 2: tetrahydrofolate synthase (EC 6.3.2.17); dihydrofolate synthase (EC 6.3.2.12). Genes: folC (GPY61_25720, A0A7X3G5Z0)
  (6S)-5,6,7,8-tetrahydrofolyl-(gamma-L-Glu)(n) + L-glutamate + ATP = (6S)-5,6,7,8-tetrahydrofolyl-(gamma-L-Glu)(n+1) + ADP + phosphate + H(+) [RHEA:10580]
  7,8-dihydropteroate + L-glutamate + ATP = 7,8-dihydrofolate + ADP + phosphate + H(+) [RHEA:23584]
  (6R)-5,10-methylenetetrahydrofolyl-(gamma-L-Glu)(n) + L-glutamate + ATP = (6R)-5,10-methylenetetrahydrofolyl-(gamma-L-Glu)(n+1) + ADP + phosphate + H(+) [RHEA:51912]
  10-formyltetrahydrofolyl-(gamma-L-Glu)(n) + L-glutamate + ATP = 10-formyltetrahydrofolyl-(gamma-L-Glu)(n+1) + ADP + phosphate + H(+) [RHEA:51904]

Sub-pathway: 5,6,7,8-tetrahydrofolate from 7,8-dihydrofolate
Step 1 of 1: dihydrofolate reductase (EC 1.5.1.3). Genes: GPY61_19625 (A0A7X3K8M9)
  (6S)-5,6,7,8-tetrahydrofolate + NADP(+) = 7,8-dihydrofolate + NADPH + H(+) [RHEA:15009]

Not placed at a step:
Other members. Genes: folK (GPY61_29335, A0A7X3KB47)
